Protoheme biosynthesis in Arthrobacter echini

Class: Porphyrin-containing compound metabolism. Proteins placed by automatic annotation (unreviewed entries).

Member: coproporphyrinogen III oxidase (coproporphyrin-forming) (EC 1.3.3.15). Genes: hemG (E8P82_10315, A0A4S5E3S7), hemG (FQ377_12690, A0A5D0XN48)
  coproporphyrinogen III + 3 O2 = coproporphyrin III + 3 H2O2 [RHEA:43436]
Member: coproporphyrin ferrochelatase (EC 4.99.1.9). Genes: cpfC (E8P82_10305, A0A4S5E3S1), cpfC (FQ377_12680, A0A5D0XNA9)
  Fe-coproporphyrin III + 2 H(+) = coproporphyrin III + Fe(2+) [RHEA:49572]
